Organism: Linum usitatissimum
Source: FlaxCyc enzyme list, placed on PMN pathways by enzyme name (computationally predicted pathway/genome database)

Steps:
1. a [glycerolipid]-linoleate + 2 reduced ferredoxin [iron-sulfur] cluster + dioxygen + 2 H+ => a [glycerolipid]-α-linolenate + 2 oxidized ferredoxin [iron-sulfur] cluster + 2 H2O (EC 1.14.19.35)
   enzyme: linolenoyl-lipid 15-desaturase, encoded by LUS10040660.G, LUS10018245.G, LUS10038321.G, LUS10036184.G, LUS10005039.G
2. a [glycerolipid]-linoleate + 2 ferrocytochrome b5 + dioxygen + 2 H+ => a [glycerolipid]-α-linolenate + 2 ferricytochrome b5 + 2 H2O (EC 1.14.19.25)
   enzyme: linolenoyl-lipid 15-desaturase, encoded by LUS10040660.G, LUS10018245.G, LUS10038321.G, LUS10036184.G, LUS10005039.G

Genes (5): LUS10040660.G, LUS10018245.G, LUS10038321.G, LUS10036184.G, LUS10005039.G

This is the pathway α-linolenate biosynthesis I (plants and red algae)

Identifier: PWY-5997
Pathway class: α-Linolenate Biosynthesis
Linked pathways: a [glycerolipid]-α-linolenate -> arachidonate biosynthesis I (6-desaturase, lower eukaryotes)
Evidence in the reference record: computational

Summary (from the reference record of this pathway):
General Background α-linolenate (often refferred to as simply linolenate) is a polyunsaturated fatty acid (18:3) that is an important constituent of plant membranes. It is also known as an ω-3 fatty acid, referring to the position of the first double bond from the methyl end of the fatty acid. Seed oils are the richest sources of α-linolenate, especially those of rapeseed (canola), soybeans, walnuts, flaxseed (Linseed), perilla, chia and hemp. It is also common in the lipids that are found in thylakoid membranes in the green leaves of broadleaf plants, and in cyanobacteria and alga [PMID 4621688, 414660]. α-linolenate is an essential fatty acid for animals, and is considered an essential dietary requirement for all mammals. About This Pathway In all plant tissues, the major glycerolipids are first synthesized using only palmityl (16:0) and oleoyl (18:1) acyl groups, the products of the plastidic saturated fatty acid synthesis (see palmitate biosynthesis II (bacteria and plants), stearate biosynthesis II (plants) and oleate biosynthesis I (plants)). Subsequent desaturation of the fatty acids to the highly unsaturated forms typical of the membranes of plant cells is carried while they are already attached to lipids. Most of the oleoyl-[acp] is released from the [acp]-moiety and exported from the plastid to the endoplasmic reticulum (ER), and is converted to oleoyl-CoA in the process by the plastidic acyl-CoA synthetase. The oleoyl-CoA is incorporated into lipids, forming a 1,2-diacyl-sn-glycerol-3-phosphate, a diacylglycerol, and a phosphatidylcholine. Further desaturation of the oleoyl groups to linoleoyl groups in the ER occurrs while incorporated into lipids. The first step, which produces a lipid linoleoyl group, is catalyzed by the fatty acyl Δ15 desaturase (endoplasmic reticulum), encoded by the FAD2 gene. The second step, which produces a lipid α-linolenoyl group, is catalyzed by the FAD3-encoded fatty acyl Δ15 desaturase (endoplasmic reticulum). A smaller portion of the oleoyl-[acp] molecules can be incorporated into a 1,2-diacyl-sn-glycerol-3-phosphate and a diacylglycerol within the chloroplast. In this case, the desaturation to a lipid linoleoyl group occurs by a plastidic desaturase, which is encoded by the FAD6 gene, and further desaturation into a lipid α-linolenoyl group is catalyzed by two plastidic desaturases, encoded by the FAD7 and FAD8 genes [PMID 12232435, 11814526].
